Polypeptide chain elongation in Cyclobacterium qasimii

Class: Protein biosynthesis. Proteins placed by automatic annotation (unreviewed entries).

Other members. Genes: efp (CQA01_39180, A0A512CGN1)
